Isoprenoid biosynthesis in Methylocystis SC2

Genome GCF_000304315.1 (Alphaproteobacteria); 11 of 18 orthologous groups present.

- GlpA, Glycerol-3-phosphate dehydrogenase (COG0578; EC 1.1.5.3): BN69_RS03105 (WP_014890091.1, 488 aa)
- GpsA, Glycerol-3-phosphate dehydrogenase (COG0240; EC 1.1.1.94): BN69_RS01575 (WP_014889785.1, 329 aa)
- GldA, Glycerol dehydrogenase (COG0371; EC 1.1.1.6): BN69_RS08995 (WP_014891278.1, 369 aa)
- LldD, Isopentenyl-diphosphate delta-isomerase (COG1304; EC 5.3.3.2): BN69_RS17110 (WP_014892910.1, 377 aa), BN69_RS17335 (WP_014892954.1, 425 aa)
- Dxr, 1-deoxy-D-xylulose 5-phosphate reductoisomerase (COG0743; EC 1.1.1.267): BN69_RS15635 (WP_014892617.1, 415 aa)
- IspA, Geranylgeranyl pyrophosphate synthase (COG0142; EC 2.5.1.10): BN69_RS07800 (WP_041926858.1, 310 aa), BN69_RS14945 (WP_014892474.1, 336 aa)
- IspD, 2-C-methyl-D-erythritol 4-phosphate cytidylyltransferase (COG1211; EC 2.7.7.60): BN69_RS01180 (WP_014889705.1, 402 aa)
- IspE, 4-diphosphocytidyl-2-C-methyl-D-erythritol 2-phosphate synthase (COG1947; EC 2.7.1.148): BN69_RS02010 (WP_014889870.1, 288 aa)
- IspF, 2-C-methyl-D-erythritol 2,4-cyclodiphosphate synthase (COG0245; EC 4.6.1.12): BN69_RS01180 (WP_014889705.1, 402 aa)
- IspG, 4-hydroxy-3-methylbut-2-enyl diphosphate synthase IspG/GcpE (COG0821; EC 1.17.7.1;EC 1.17.7.3): BN69_RS11335 (WP_014891751.1, 436 aa)
- IspH, 4-Hydroxy-3-methylbut-2-enyl diphosphate reductase IspH (COG0761; EC 1.17.7.4): BN69_RS03230 (WP_014890117.1, 322 aa)
Not found in this genome: DAK1 (COG2376), PksG (COG3425), HMG1 (COG1257), ERG12 (COG1577), ERG8 (COG3890), MVD1 (COG3407), Idi (COG1443)
